Folate biosynthesis in Roseiflexus sp. RS-1
Subsystem of KBase model GCF_000016665.1, a genome-scale metabolic model of Roseiflexus sp. RS-1. It holds 15 reactions and 8 genes.
The model file names no subsystems; reactions are grouped by the subsystem or pathway that their identifiers have in BiGG, VMH, KEGG or MetaCyc, so a group may be only a fragment of its pathway.

reaction | equation | compartment | EC | gene rule | PMID
rxn01324_c0: Tetrahydrobiopterin:NADP+ oxidoreductase | NADP + Tetrahydrobiopterin <-> NADPH + H+ + 6-Lactoyl-5,6,7,8-tetrahydropterin | cytosol | 1.1.1.153 | ROSERS_RS03645 | -
rxn02985_c0: 6-Lactoyl-5,6,7,8-tetrahydropterin:NADP+ 2'-oxidoreductase | NADP + 6-Lactoyl-5,6,7,8-tetrahydropterin <-> NADPH + H+ + 6-Pyruvoyltetrahydropterin | cytosol | 1.1.1.153, 1.1.1.220 | ROSERS_RS03645 | -
rxn02986_c0: 2-amino-4-hydroxy-6-(erythro-1,2,3-trihydroxypropyl) dihydropteridine triphosphate lyase | 7,8-Dihydroneopterin 3'-triphosphate <-> Triphosphate + 6-Pyruvoyltetrahydropterin | cytosol | 4.2.3.12 | ROSERS_RS03630 | -
rxn01257_c0: chorismate:L-glutamine aminotransferase | L-Glutamine + Chorismate <-> L-Glutamate + ADC | cytosol | 2.6.1.85 | ROSERS_RS07525 | -
rxn01603_c0: 7,8-dihydropteroate:L-glutamate ligase (ADP-forming) | ATP + L-Glutamate + Dihydropteroate -> ADP + Phosphate + H+ + Dihydrofolate | cytosol | 6.3.2.12, 6.3.2.17 | ROSERS_RS23330 | -
rxn00689_c0: Tetrahydrofolate:L-glutamate gamma-ligase (ADP-forming) | ATP + L-Glutamate + Tetrahydrofolate -> ADP + Phosphate + H+ + THF-L-glutamate | cytosol | 6.3.2.17 | ROSERS_RS23330 | -
rxn03841_c0: 4-amino-4-deoxychorismate pyruvate-lyase | ADC -> Pyruvate + H+ + ABEE | cytosol | 4.1.3.38 | - | -
rxn02200_c0: 2-amino-4-hydroxy-6-hydroxymethyl-7,8-dihydropteridine:4-aminobenzoate 2-amino-4-hydroxydihydropteridine-6-methenyltransferase | ABEE + 6-hydroxymethyl dihydropterin -> H2O + Dihydropteroate | cytosol | 2.5.1.15 | - | -
rxn00302_c0: GTP 8,9-hydrolase | H2O + GTP -> Formamidopyrimidine nucleoside triphosphate | cytosol | 3.5.4.16 | ROSERS_RS03640 | -
rxn03419_c0: formamidopyrimidine nucleoside triphosphate amidohydrolase | H2O + Formamidopyrimidine nucleoside triphosphate <-> Formate + H+ + 2,5-Diaminopyrimidine nucleoside triphosphate | cytosol | 3.5.4.16 | ROSERS_RS03640 | -
rxn03421_c0: 2,5-Diaminopyrimidine nucleoside triphosphate mutase | 2,5-Diaminopyrimidine nucleoside triphosphate <-> 2,5-Diamino-6-(5'-triphosphoryl-3',4'-trihydroxy-2'-oxopentyl)- amino-4-oxopyrimidine | cytosol | 3.5.4.16 | ROSERS_RS03640 | -
rxn03174_c0: 2-Amino-4-hydroxy-6-(erythro-1,2,3-trihydroxypropyl) dihydropteridine triphosphate hydrolase | 2,5-Diamino-6-(5'-triphosphoryl-3',4'-trihydroxy-2'-oxopentyl)- amino-4-oxopyrimidine -> H2O + 7,8-Dihydroneopterin 3'-triphosphate | cytosol | 3.5.4.16 | ROSERS_RS03640 | -
rxn03167_c0: 2-Amino-4-hydroxy-6-(erythro-1,2,3-trihydroxypropyl) dihydropteridine triphosphate phosphohydrolase (alkaline optimum) | 3 H2O + 7,8-Dihydroneopterin 3'-triphosphate -> 3 Phosphate + 3 H+ + Dihydroneopterin | cytosol | 3.1.3.1 | ROSERS_RS10300 and ROSERS_RS24245 | -
rxn02504_c0: 2-amino-4-hydroxy-6-(D-erythro-1,2,3-trihydroxypropyl)-7,8-dihydropteridine glycolaldehyde-lyase | Dihydroneopterin -> Glycolaldehyde + 6-hydroxymethyl dihydropterin | cytosol | 4.1.2.25 | - | -
rxn02503_c0: ATP:2-amino-4-hydroxy-6-hydroxymethyl-7,8-dihydropteridine 6'-pyrophosphotransferase | ATP + 6-hydroxymethyl dihydropterin <-> AMP + H+ + 2-Amino-4-hydroxy-6-hydroxymethyl-7-8-dihydropteridinediphosphate | cytosol | 2.7.6.3 | ROSERS_RS14750 | -